MapMan bin: Protein biosynthesis > translation initiation > Pre-Initiation Complex (PIC) module > eIF3 mRNA-to-PIC binding complex > component eIF3f
Species: Solanum lycopersicum
Database: MapMan bin assignment (PLAZA 5.0)
Identifier: 17.4.1.3.6
Parent bin: Protein biosynthesis > translation initiation > Pre-Initiation Complex (PIC) module > eIF3 mRNA-to-PIC binding complex

Genes assigned to this bin (2):
- LOC101255595 (eukaryotic translation initiation factor 3 subunit F)
- LOC101255947 (eukaryotic translation initiation factor 3 subunit F)
